Taurine biosynthesis in Lonchura striata

Class: Organosulfur biosynthesis. Proteins placed by automatic annotation (unreviewed entries).

Sub-pathway: hypotaurine from L-cysteine
Step 1 of 2: cysteine dioxygenase (EC 1.13.11.20). Genes: CDO1 (RLOC_00000495, A0A218V4A8)
  L-cysteine + O2 = 3-sulfino-L-alanine + H(+) [RHEA:20441]
